Organism: Petunia axillaris
Source: MapMan bin assignment (PLAZA 5.0)

Genes assigned to this bin (1):
- Peaxi162Scf00069g01835

MapMan bin: RNA processing > organelle machinery > ribonuclease activities > exoribonuclease (ERIL)
Identifier: 16.11.1.6
Parent bin: RNA processing > organelle machinery > ribonuclease activities
